Organism: Zoysia japonica ssp. nagirizaki
Source: MapMan bin assignment (PLAZA 5.0)

Polyprenol reductase (1):
Zjn_sc00023.1.g00840.1.cf.mkhc

Dehydro-dolichyl diphosphate synthase (1):
Zjn_sc00009.1.g05970.1.sm.mk

Cis-prenyltransferase (1):
Zjn_sc00002.1.g11590.1.cf.mkhc

Kinase (1):
Zjn_sc00037.1.g04610.1.sm.mkhc

MapMan bin: Protein modification > glycosylation > N-linked glycosylation > dolichol-phosphate biosynthesis
Identifier: 18.1.1.1
Parent bin: Protein modification > glycosylation > N-linked glycosylation
Child terms with annotated genes: Protein modification > glycosylation > N-linked glycosylation > dolichol-phosphate biosynthesis > polyprenol reductase (PPRD) (1); Protein modification > glycosylation > N-linked glycosylation > dolichol-phosphate biosynthesis > dehydro-dolichyl diphosphate synthase (DPS) (1); Protein modification > glycosylation > N-linked glycosylation > dolichol-phosphate biosynthesis > cis-prenyltransferase (LEW1) (1); Protein modification > glycosylation > N-linked glycosylation > dolichol-phosphate biosynthesis > dolichol kinase (DOK) (1)
